Citrate cycle (TCA cycle) in Flavobacterium frigidarium
Subsystem of Flavobacterium_frigidarium_S25_bc21_testmultiplegenomes (TheMEMOLab/SalmonMicrobialGenomeAtlas_SMGA), a genome-scale metabolic model of Flavobacterium frigidarium. It holds 12 reactions and 11 genes.
The model file names no subsystems; reactions are grouped by the subsystem or pathway that their identifiers have in BiGG, VMH, KEGG or MetaCyc, so a group may be only a fragment of its pathway.

- NAD+ + L-Malate <-> H+ + NADH + Oxaloacetate in the cytosol. S malate NAD plus oxidoreductase (EC 1.1.1.299, 1.1.1.37), encoded by Flavobacterium_frigidarium_S25_bc21__testmultiplegenomes.RAST.CDS.2503.
- ATP + Pyruvate + Bicarbonate <-> H+ + ADP + Phosphate + Oxaloacetate in the cytosol. Pyruvate carbon dioxide ligase ADP forming (EC 6.4.1.1), encoded by Flavobacterium_frigidarium_S25_bc21__testmultiplegenomes.RAST.CDS.761.
- H2O + Acetyl-CoA + Oxaloacetate -> H+ + CoA + Citrate in the cytosol. acetyl CoA oxaloacetate C acetyltransferase thioester hydrolysing (EC 2.3.3.1, 2.3.3.16, 2.3.3.3), encoded by Flavobacterium_frigidarium_S25_bc21__testmultiplegenomes.RAST.CDS.1095.
- Citrate <-> H2O + Cis-Aconitate in the cytosol. citrate hydro lyase cis aconitate forming (EC 4.2.1.3, 4.2.1.4), encoded by Flavobacterium_frigidarium_S25_bc21__testmultiplegenomes.RAST.CDS.2414.
- Isocitrate <-> H2O + Cis-Aconitate in the cytosol. isocitrate hydro lyase cis aconitate forming (EC 4.2.1.3), encoded by Flavobacterium_frigidarium_S25_bc21__testmultiplegenomes.RAST.CDS.2414.
- ATP + CoA + Succinate <-> ADP + Phosphate + Succinyl-CoA in the cytosol. Succinate CoA ligase ADP forming (EC 6.2.1.5), encoded by (Flavobacterium_frigidarium_S25_bc21__testmultiplegenomes.RAST.CDS.296 or Flavobacterium_frigidarium_S25_bc21__testmultiplegenomes.RAST.CDS.2521) and Flavobacterium_frigidarium_S25_bc21__testmultiplegenomes.RAST.CDS.60.
- Succinyl-CoA + Dihydrolipoamide <-> CoA + S-Succinyldihydrolipoamide in the cytosol. succinyl CoA enzyme N6 dihydrolipoyllysine S succinyltransferase (EC 2.3.1.61), encoded by Flavobacterium_frigidarium_S25_bc21__testmultiplegenomes.RAST.CDS.1493.
- 3-Carboxy-1-hydroxypropyl-ThPP + Lipoamide <-> Thiamine diphosphate + S-Succinyldihydrolipoamide in the cytosol. R03316 (EC 1.2.4.2), encoded by Flavobacterium_frigidarium_S25_bc21__testmultiplegenomes.RAST.CDS.1494.
- H+ + Thiamine diphosphate + 2-Oxoglutarate -> CO2 + 3-Carboxy-1-hydroxypropyl-ThPP in the cytosol. R00621 (EC 1.2.4.2), encoded by Flavobacterium_frigidarium_S25_bc21__testmultiplegenomes.RAST.CDS.1494.
- L-Malate <-> H2O + Fumarate in the cytosol. S malate hydro lyase fumarate forming (EC 4.2.1.2), encoded by Flavobacterium_frigidarium_S25_bc21__testmultiplegenomes.RAST.CDS.2788.
- NADP+ + Isocitrate <-> H+ + NADPH + Oxalatosuccinate(3-) in the cytosol. Isocitrate NADP plus oxidoreductase (EC 1.1.1.42), encoded by Flavobacterium_frigidarium_S25_bc21__testmultiplegenomes.RAST.CDS.2533.
- H+ + Oxalatosuccinate(3-) -> CO2 + 2-Oxoglutarate in the cytosol. oxalosuccinate carboxy lyase 2 oxoglutarate forming (EC 1.1.1.42, 4.1.1.-), encoded by Flavobacterium_frigidarium_S25_bc21__testmultiplegenomes.RAST.CDS.2533.

Genes: Flavobacterium_frigidarium_S25_bc21__testmultiplegenomes.RAST.CDS.2533, Flavobacterium_frigidarium_S25_bc21__testmultiplegenomes.RAST.CDS.2503, Flavobacterium_frigidarium_S25_bc21__testmultiplegenomes.RAST.CDS.761, Flavobacterium_frigidarium_S25_bc21__testmultiplegenomes.RAST.CDS.1095, Flavobacterium_frigidarium_S25_bc21__testmultiplegenomes.RAST.CDS.296, Flavobacterium_frigidarium_S25_bc21__testmultiplegenomes.RAST.CDS.2521, Flavobacterium_frigidarium_S25_bc21__testmultiplegenomes.RAST.CDS.60, Flavobacterium_frigidarium_S25_bc21__testmultiplegenomes.RAST.CDS.1494, Flavobacterium_frigidarium_S25_bc21__testmultiplegenomes.RAST.CDS.2788, Flavobacterium_frigidarium_S25_bc21__testmultiplegenomes.RAST.CDS.2414, Flavobacterium_frigidarium_S25_bc21__testmultiplegenomes.RAST.CDS.1493